A KEGG organism pathway
Organism: Flavobacterium pallidum (Prokaryotes > Bacteria > Bacteroidota > Flavobacterium)
Projected from a reference pathway through KEGG orthologs, so not all of it need apply to this organism.

Reactions:
* 2-Oxo-3-hydroxy-4-phosphobutanoate <=> O-Phospho-4-hydroxy-L-threonine. O-Phospho-4-hydroxy-L-threonine + 2-Oxoglutarate <=> 2-Oxo-3-hydroxy-4-phosphobutanoate + L-Glutamate (R05085, EC 2.6.1.52). Catalysed by phosphoserine aminotransferase: HYN49_12220.
* 3-Amino-2-oxopropyl phosphate => Pyridoxine phosphate. 3-Amino-2-oxopropyl phosphate + 1-Deoxy-D-xylulose 5-phosphate <=> Pyridoxine phosphate + Orthophosphate + 2 H2O (R05838, EC 2.6.99.2). Catalysed by pyridoxine 5-phosphate synthase: HYN49_01815.
* Pyridoxine phosphate => Pyridoxal phosphate. Pyridoxine phosphate + Oxygen <=> Hydrogen peroxide + Pyridoxal phosphate (R00278, EC 1.4.3.5). Catalysed by pyridoxamine 5'-phosphate oxidase: pdxH (HYN49_14075).
* O-Phospho-4-hydroxy-L-threonine => 4-Hydroxy-L-threonine. O-Phospho-4-hydroxy-L-threonine + H2O <=> 4-Hydroxy-L-threonine + Orthophosphate (R05086, EC 4.2.3.1). Catalysed by threonine synthase: HYN49_09280.
* Pyridoxine <=> Pyridoxal. Pyridoxine + Oxygen <=> Pyridoxal + Hydrogen peroxide (R01711, EC 1.4.3.5). Catalysed by pyridoxamine 5'-phosphate oxidase: pdxH.
* Pyridoxamine phosphate => Pyridoxal phosphate. Pyridoxamine phosphate + H2O + Oxygen <=> Pyridoxal phosphate + Ammonia + Hydrogen peroxide (R00277, EC 1.4.3.5). Catalysed by pyridoxamine 5'-phosphate oxidase: pdxH.
* Pyridoxamine <=> Pyridoxal. Pyridoxamine + H2O + Oxygen <=> Pyridoxal + Ammonia + Hydrogen peroxide (R01710, EC 1.4.3.5). Catalysed by pyridoxamine 5'-phosphate oxidase: pdxH.

This pathway is Vitamin B6 metabolism - Flavobacterium pallidum.
KEGG pathway fpal00750
Class: Metabolism > Metabolism of cofactors and vitamins
